Organism: Chryseobacterium aquaticum. Proteins placed by automatic annotation (unreviewed entries).

Sub-pathway: S-adenosyl-L-methionine from L-methionine
Step 1 of 1: methionine adenosyltransferase (EC 2.5.1.6). Genes: metK (AR438_00940, A0A0Q3HVE1)
  L-methionine + ATP + H2O = S-adenosyl-L-methionine + phosphate + diphosphate [RHEA:21080]

Pathway: S-adenosyl-L-methionine biosynthesis (amino-acid biosynthesis) in Chryseobacterium aquaticum.
